Isopentenyl diphosphate biosynthesis via DXP pathway in Arcobacter nitrofigilis DSM 7299

Class: Isoprenoid biosynthesis. Proteins placed by automatic annotation (unreviewed entries).

Sub-pathway: isopentenyl diphosphate from 1-deoxy-D-xylulose 5-phosphate
Step 1 of 6: 1-deoxy-D-xylulose-5-phosphate reductoisomerase (EC 1.1.1.267). Genes: dxr (Arnit_0310, D5V514)
  2-C-methyl-D-erythritol 4-phosphate + NADP(+) = 1-deoxy-D-xylulose 5-phosphate + NADPH + H(+) [RHEA:13717]
Step 3 of 6: 4-(cytidine 5'-diphospho)-2-C-methyl-D-erythritol kinase (EC 2.7.1.148). Genes: ispE (Arnit_0456, D5V5T5)
  4-CDP-2-C-methyl-D-erythritol + ATP = 4-CDP-2-C-methyl-D-erythritol 2-phosphate + ADP + H(+) [RHEA:18437]
Step 4 of 6: 2-C-methyl-D-erythritol 2,4-cyclodiphosphate synthase (EC 4.6.1.12); 2-C-methyl-D-erythritol 4-phosphate cytidylyltransferase (EC 2.7.7.60). Genes: ispDF (Arnit_0244, D5V4U8)
  4-CDP-2-C-methyl-D-erythritol 2-phosphate = 2-C-methyl-D-erythritol 2,4-cyclic diphosphate + CMP [RHEA:23864]
  2-C-methyl-D-erythritol 4-phosphate + CTP + H(+) = 4-CDP-2-C-methyl-D-erythritol + diphosphate [RHEA:13429]
Step 5 of 6: (E)-4-hydroxy-3-methylbut-2-enyl-diphosphate synthase (flavodoxin) (EC 1.17.7.3). Genes: ispG (Arnit_0930, D5V312)
  (2E)-4-hydroxy-3-methylbut-2-enyl diphosphate + oxidized [flavodoxin] + H2O + 2 H(+) = 2-C-methyl-D-erythritol 2,4-cyclic diphosphate + reduced [flavodoxin] [RHEA:43604]
Step 6 of 6: 4-hydroxy-3-methylbut-2-enyl diphosphate reductase (EC 1.17.7.4). Genes: ispH (Arnit_0489, D5UZB7)
  dimethylallyl diphosphate + 2 oxidized [2Fe-2S]-[ferredoxin] + H2O = (2E)-4-hydroxy-3-methylbut-2-enyl diphosphate + 2 reduced [2Fe-2S]-[ferredoxin] + 2 H(+) [RHEA:24825]
  isopentenyl diphosphate + 2 oxidized [2Fe-2S]-[ferredoxin] + H2O = (2E)-4-hydroxy-3-methylbut-2-enyl diphosphate + 2 reduced [2Fe-2S]-[ferredoxin] + 2 H(+) [RHEA:24488]
